L-arginine degradation via ADI pathway in Egibacter rhizosphaerae

Class: Amino-acid degradation. Proteins placed by automatic annotation (unreviewed entries).

Sub-pathway: carbamoyl phosphate from L-arginine
Step 1 of 2: arginine deiminase (EC 3.5.3.6). Genes: arcA (ER308_17245, A0A411YIT9)
  L-arginine + H2O = L-citrulline + NH4(+) [RHEA:19597]
